# Lipid metabolism > lipid droplet-associated activities > lipid droplet biogenesis factor (SEIPIN)

Organism: Arabidopsis thaliana
Source: MapMan bin assignment (MapMan store resource 532)

Genes assigned to this bin (3):
- AT1G29760 (Putative adipose-regulatory protein (Seipin))
- AT2G34380 (Putative adipose-regulatory protein (Seipin))
- AT5G16460 (Putative adipose-regulatory protein (Seipin))

Identifier: 5.8.1
Parent bin: Lipid metabolism > lipid droplet-associated activities
